A KEGG organism pathway
Organism: Phaenicophaeus curvirostris (chestnut-breasted malkoha) (Eukaryotes > Animals > Birds > other Neoaves)
Derived from the reference map by orthology, which does not show that the pathway is active here.
Only part of this genome's gene assignments is listed here.

## Reactions
* Phenylpyruvate <=> L-Phenylalanine. L-Phenylalanine + 2-Oxoglutarate <=> Phenylpyruvate + L-Glutamate (R00694, EC 2.6.1.1, 2.6.1.5). Catalysed by tyrosine aminotransferase: TAT (138726722); aspartate aminotransferase, mitochondrial: GOT2 (138726464).
* Phenylacetaldehyde <=> Phenylacetic acid. Phenylacetaldehyde + NAD+ + H2O <=> Phenylacetic acid + NADH + H+ (R02536, EC 1.2.1.5). Catalysed by aldehyde dehydrogenase (NAD(P)+): 138720858.
* Phenylacetaldehyde <=> Phenylacetic acid. Phenylacetaldehyde + NADP+ + H2O <=> Phenylacetic acid + NADPH + H+ (R02537, EC 1.2.1.5). Catalysed by aldehyde dehydrogenase (NAD(P)+): 138720858.
* Phenylpyruvate <=> 2-Hydroxy-3-phenylpropenoate (R01378, EC 5.3.2.1). Catalysed by phenylpyruvate tautomerase: 138727892.
* L-Phenylalanine => Phenethylamine. L-Phenylalanine <=> Phenethylamine + CO2 (R00699, EC 4.1.1.28). Catalysed by aromatic-L-amino-acid/L-tryptophan decarboxylase: DDC (138718816).
* Phenethylamine <=> Phenylacetaldehyde. Phenethylamine + Oxygen + H2O <=> Phenylacetaldehyde + Ammonia + Hydrogen peroxide (R02613, EC 1.4.3.4). Catalysed by monoamine oxidase: 138728989, MAOB (138729162).

The pathway described above: Phenylalanine metabolism - Phaenicophaeus curvirostris (chestnut-breasted malkoha)
KEGG pathway pcur00360
Class: Metabolism > Amino acid metabolism
